Protein degradation > peptide tagging > Ubiquitin (UBQ)-anchor addition (ubiquitylation) > Lys-63-linked polyubiquitination > RGLG ligating E3 protein
Arabidopsis thaliana, MapMan bin assignment (Mercator4 X4, Ensembl Plants 39)

Identifier: 19.4.1.7.2
Parent bin: Protein degradation > peptide tagging > Ubiquitin (UBQ)-anchor addition (ubiquitylation) > Lys-63-linked polyubiquitination

Genes assigned to this bin (5):
AT1G67800 RGLG1 RGLG2 RGLG3 RGLG4
